Pyrimidine salvage in Microvirga ossetica V53m

Genome GCF_002741015.1 (Alphaproteobacteria); 7 of 11 orthologous groups present.

- Cdd, Cytidine deaminase (COG0295; EC 3.5.4.5): BB934_RS17595 (WP_099510796.1, 134 aa)
- SsnA, Cytosine deaminase (COG0402; EC 3.5.4.1): BB934_RS00930 (WP_099507963.1, 441 aa), BB934_RS02790 (WP_099508267.1, 452 aa), BB934_RS21610 (WP_237050043.1, 440 aa), BB934_RS24985 (WP_099512096.1, 483 aa), BB934_RS24995 (WP_099512098.1, 482 aa), BB934_RS25010 (WP_099512101.1, 484 aa), BB934_RS25040 (WP_099512107.1, 396 aa), BB934_RS30575 (WP_099513665.1, 451 aa), BB934_RS40560 (WP_099515279.1, 481 aa)
- Upp, Uracil phosphoribosyltransferase (COG0035; EC 2.4.2.9): BB934_RS17640 (WP_099510805.1, 209 aa)
- DeoA, Thymidine phosphorylase (COG0213; EC 2.4.2.4): BB934_RS17610 (WP_099510799.1, 440 aa)
- NrdA, Ribonucleotide reductase alpha subunit (COG0209; EC 1.17.4.1): BB934_RS01735 (WP_099508095.1, 1235 aa)
- Tdk, Thymidine kinase (COG1435; EC 2.7.1.21): BB934_RS14210 (WP_099510207.1, 207 aa)
- URH1, Pyrimidine-specific ribonucleoside hydrolase (COG1957; EC 3.2.2.8): BB934_RS00920 (WP_099512565.1, 307 aa), BB934_RS31695 (WP_099514293.1, 312 aa), BB934_RS33065 (WP_099514054.1, 312 aa), BB934_RS35530 (WP_099514496.1, 299 aa)
Not found in this genome: PyrR (COG2065), Udk (COG0572), NrdB (COG0208), Udp (COG2820)
